# Sulfur relay system - Bacillus altitudinis
KEGG pathway balt04122
Organism: Bacillus altitudinis (Prokaryotes > Bacteria > Bacilli > Bacillus)
Genes are placed on KEGG's reference pathway by orthology. The organism may not use every step.
Class: Genetic Information Processing > Folding, sorting and degradation

Ubiquitin and ubiquitin-like proteins (Ubls) are signalling messengers that control many cellular functions, such as cell proliferation, apoptosis, and DNA repair. It is suggested that Ub-protein modification evolved from prokaryotic sulfurtransfer systems. Molybdenum cofactor (Moco) and thiamin are sulfur-containing cofactors whose biosynthesis includes a key sulfur transfer step that uses unique sulfur carrier proteins, MoaD and ThiS. Ubiquitin, MoaD, and ThiS are all structurally related proteins whose C-termini are activated through adenylation by homologous E1-like enzymes. s2T biosynthesis may share similar chemistry with Moco and thiamin synthesis. In Saccharomyces cerevisiae, Urm1 and Uba4 function as part of a ubl protein conjugation system, though they have sequence homology to bacterial sulfur-transfer enzymes and the ability to function in sulfur transfer.

Interactions and regulation (reference wiring, genes placed by orthology)
Key: -> activation, -| inhibition, => induced expression, =| repressed expression, --- binding, -+- dissociation, ..> indirect effect, -/- lost interaction, ... state change.
CFN77_12770 [iscS]/CFN77_12950 [iscS]/CFN77_13990 [iscS] -> CFN77_01295 [tusA]
moaD --- CFN77_07275 [moeB]
moaD -> CFN77_07290 [MOCS2B]
CFN77_12770 [iscS]/CFN77_12950 [iscS]/CFN77_13990 [iscS] -> CFN77_07275 [moeB]
CFN77_12770 [iscS]/CFN77_12950 [iscS]/CFN77_13990 [iscS] -> thiI
thiI --- CFN77_05835 [thiF]
thiS -> CFN77_05835 [thiF]

Genes
CFN77_12770: cysteine desulfurase [K04487; EC 2.8.1.7]
CFN77_12950: aminotransferase class V-fold PLP-dependent enzyme [K04487; EC 2.8.1.7]
CFN77_13990: cysteine desulfurase [K04487; EC 2.8.1.7]
CFN77_01295: sulfurtransferase TusA family protein [K04085; EC 2.8.1.-]
mnmA (CFN77_12765): tRNA 2-thiouridine(34) synthase MnmA [K00566; EC 2.8.1.13]
CFN77_07290: molybdenum cofactor biosynthesis protein MoaE [K03635; EC 2.8.1.12]
moaA (CFN77_17565): GTP 3',8-cyclase MoaA [K03639; EC 4.1.99.22]
moaD (CFN77_07295): molybdopterin converting factor subunit 1 [K03636]
CFN77_07275: thiazole biosynthesis adenylyltransferase ThiF [K21029; EC 2.7.7.80]
moaC (CFN77_03040): cyclic pyranopterin monophosphate synthase MoaC [K03637; EC 4.6.1.17]
CFN77_13855: molybdenum cofactor biosynthesis protein MoaB [K03638; EC 2.7.7.75]
thiI (CFN77_13985): tRNA 4-thiouridine(8) synthase ThiI [K03151; EC 2.8.1.4]
thiS (CFN77_05825): sulfur carrier protein ThiS [K03154]
CFN77_05835: thiazole biosynthesis adenylyltransferase ThiF [K03148; EC 2.7.7.73]
